IMP biosynthesis via de novo pathway in Campylobacter upsaliensis

Class: Purine metabolism. Proteins placed by automatic annotation (unreviewed entries).

Sub-pathway: IMP from 5-formamido-1-(5-phospho-D-ribosyl)imidazole-4-carboxamide
Step 1 of 1: IMP cyclohydrolase (EC 3.5.4.10); phosphoribosylaminoimidazolecarboxamide formyltransferase (EC 2.1.2.3). Genes: purH (CT510_09060, A0A7U8G9C0)
  IMP + H2O = 5-formamido-1-(5-phospho-D-ribosyl)imidazole-4-carboxamide [RHEA:18445]
  (6R)-10-formyltetrahydrofolate + 5-amino-1-(5-phospho-beta-D-ribosyl)imidazole-4-carboxamide = 5-formamido-1-(5-phospho-D-ribosyl)imidazole-4-carboxamide + (6S)-5,6,7,8-tetrahydrofolate [RHEA:22192]

Sub-pathway: N(1)-(5-phospho-D-ribosyl)glycinamide from 5-phospho-alpha-D-ribose 1-diphosphate
Step 1 of 2: amidophosphoribosyltransferase (EC 2.4.2.14). Genes: purF (CT510_08265, A0A5M0KJ79)
  5-phospho-beta-D-ribosylamine + L-glutamate + diphosphate = 5-phospho-alpha-D-ribose 1-diphosphate + L-glutamine + H2O [RHEA:14905]
Step 2 of 2: phosphoribosylamine--glycine ligase (EC 6.3.4.13). Genes: purD (CT510_05410, A0A7U8B3I2)
  5-phospho-beta-D-ribosylamine + glycine + ATP = N(1)-(5-phospho-beta-D-ribosyl)glycinamide + ADP + phosphate + H(+) [RHEA:17453]

Sub-pathway: N(2)-formyl-N(1)-(5-phospho-D-ribosyl)glycinamide from N(1)-(5-phospho-D-ribosyl)glycinamide (10-formyl THF route)
Step 1 of 1: phosphoribosylglycinamide formyltransferase 1 (EC 2.1.2.2). Genes: purN (CT510_08365, A0A5L8V6J7)
  N(1)-(5-phospho-beta-D-ribosyl)glycinamide + (6R)-10-formyltetrahydrofolate = N(2)-formyl-N(1)-(5-phospho-beta-D-ribosyl)glycinamide + (6S)-5,6,7,8-tetrahydrofolate + H(+) [RHEA:15053]

Sub-pathway: 5-amino-1-(5-phospho-D-ribosyl)imidazole from N(2)-formyl-N(1)-(5-phospho-D-ribosyl)glycinamide
Step 1 of 2: phosphoribosylformylglycinamidine synthase (EC 6.3.5.3). Genes: purS (CT510_04275, A0A381EJS0), purL (CT510_06280, A0A7U8G917)
  N(2)-formyl-N(1)-(5-phospho-beta-D-ribosyl)glycinamide + L-glutamine + ATP + H2O = 2-formamido-N(1)-(5-O-phospho-beta-D-ribosyl)acetamidine + L-glutamate + ADP + phosphate + H(+) [RHEA:17129]
Step 1 of 2: phosphoribosylformylglycinamidine synthase (EC 6.3.5.3); glutaminase (EC 3.5.1.2). Genes: purQ (CT510_04270, A0A612BCH9)
  N(2)-formyl-N(1)-(5-phospho-beta-D-ribosyl)glycinamide + L-glutamine + ATP + H2O = 2-formamido-N(1)-(5-O-phospho-beta-D-ribosyl)acetamidine + L-glutamate + ADP + phosphate + H(+) [RHEA:17129]
  L-glutamine + H2O = L-glutamate + NH4(+) [RHEA:15889]
Step 2 of 2: phosphoribosylformylglycinamidine cyclo-ligase (EC 6.3.3.1). Genes: purM (CT510_05025, A0A7U8B3C2)
  2-formamido-N(1)-(5-O-phospho-beta-D-ribosyl)acetamidine + ATP = 5-amino-1-(5-phospho-beta-D-ribosyl)imidazole + ADP + phosphate + H(+) [RHEA:23032]

Sub-pathway: 5-amino-1-(5-phospho-D-ribosyl)imidazole-4-carboxylate from 5-amino-1-(5-phospho-D-ribosyl)imidazole (N5-CAIR route)
Step 2 of 2: 5-(carboxyamino)imidazole ribonucleotide mutase (EC 5.4.99.18). Genes: purE (CT510_02300, A0A6H7VGJ1)
  5-carboxyamino-1-(5-phospho-D-ribosyl)imidazole + H(+) = 5-amino-1-(5-phospho-D-ribosyl)imidazole-4-carboxylate [RHEA:13193]

Sub-pathway: 5-amino-1-(5-phospho-D-ribosyl)imidazole-4-carboxamide from 5-amino-1-(5-phospho-D-ribosyl)imidazole-4-carboxylate
Step 1 of 2: phosphoribosylaminoimidazolesuccinocarboxamide synthase (EC 6.3.2.6). Genes: purC (CT510_04280, A0A7U8B3D6)
  5-amino-1-(5-phospho-D-ribosyl)imidazole-4-carboxylate + L-aspartate + ATP = (2S)-2-[5-amino-1-(5-phospho-beta-D-ribosyl)imidazole-4-carboxamido]succinate + ADP + phosphate + 2 H(+) [RHEA:22628]
Step 2 of 2: adenylosuccinate lyase (EC 4.3.2.2). Genes: CT510_01460 (A0A5L4KVX1)
  N(6)-(1,2-dicarboxyethyl)-AMP = fumarate + AMP [RHEA:16853]
  (2S)-2-[5-amino-1-(5-phospho-beta-D-ribosyl)imidazole-4-carboxamido]succinate = 5-amino-1-(5-phospho-beta-D-ribosyl)imidazole-4-carboxamide + fumarate [RHEA:23920]

Sub-pathway: formate from 10-formyl-5,6,7,8-tetrahydrofolate
Step 1 of 1: formyltetrahydrofolate deformylase (EC 3.5.1.10). Genes: purU (CT510_03370, A0A6F9LHF1)
  (6R)-10-formyltetrahydrofolate + H2O = (6S)-5,6,7,8-tetrahydrofolate + formate + H(+) [RHEA:19833]

Not placed at a step:
Other members. Genes: CT510_03340 (A0A7U8B2S6)
